MapMan bin: Cell wall organisation > cutin and suberin > biosynthesis regulation > transcription factor (SHN)
Species: Glycine max
Database: MapMan bin assignment (PLAZA 5.0)
Identifier: 21.9.3.1
Parent bin: Cell wall organisation > cutin and suberin > biosynthesis regulation

Genes assigned to this bin (9):
LOC100778381, LOC100779921, LOC100784305, LOC100785898, LOC100787517, LOC100794649, LOC100796962, LOC100806821, LOC100819868
